# Biotin metabolism - Conchiformibius steedae
KEGG pathway cste00780
Organism: Conchiformibius steedae (Prokaryotes > Bacteria > Betaproteobacteria > Conchiformibius)
Projected from a reference pathway through KEGG orthologs, so not all of it need apply to this organism.
Only part of this genome's gene assignments is listed here.
Class: Metabolism > Metabolism of cofactors and vitamins

[Pimeloyl-ACP biosynthesis, BioC-BioH pathway, malonyl-ACP => pimeloyl-ACP (module M00572, complete in this genome)]
Step 1: Malonyl-[acyl-carrier protein] => Malonyl-[acp] methyl ester. S-Adenosyl-L-methionine + Malonyl-[acyl-carrier protein] <=> S-Adenosyl-L-homocysteine + Malonyl-[acp] methyl ester (R09543, EC 2.1.1.197). Catalysed by malonyl-CoA O-methyltransferase: H3L98_03170.
Step 2: Malonyl-[acp] methyl ester => 3-Ketoglutaryl-[acp] methyl ester. Malonyl-[acp] methyl ester + Malonyl-[acyl-carrier protein] <=> 3-Ketoglutaryl-[acp] methyl ester + CO2 + Acyl-carrier protein (R10115, EC 2.3.1.179, 2.3.1.41). Catalysed by 3-oxoacyl-[acyl-carrier-protein] synthase I: H3L98_04970, H3L98_09915; 3-oxoacyl-[acyl-carrier-protein] synthase II: fabF (H3L98_03295), H3L98_04985.
Step 3: 3-Ketoglutaryl-[acp] methyl ester => 3-Hydroxyglutaryl-[acp] methyl ester. 3-Ketoglutaryl-[acp] methyl ester + NADPH + H+ <=> 3-Hydroxyglutaryl-[acp] methyl ester + NADP+ (R10116, EC 1.1.1.100). Catalysed by 3-oxoacyl-[acyl-carrier protein] reductase: fabG (H3L98_04980), fabG (H3L98_09600).
Step 4: 3-Hydroxyglutaryl-[acp] methyl ester => Enoylglutaryl-[acp] methyl ester. 3-Hydroxyglutaryl-[acp] methyl ester <=> Enoylglutaryl-[acp] methyl ester + H2O (R10117, EC 4.2.1.59). Catalysed by 3-hydroxyacyl-[acyl-carrier-protein] dehydratase: fabZ (H3L98_02925).
Step 5: Enoylglutaryl-[acp] methyl ester => Glutaryl-[acp] methyl ester. Enoylglutaryl-[acp] methyl ester + NADPH + H+ <=> Glutaryl-[acp] methyl ester + NADP+ (R10118, EC 1.3.1.10). Catalysed by enoyl-[acyl-carrier protein] reductase I: fabI (H3L98_09925).
Step 6: Glutaryl-[acp] methyl ester => 3-Ketopimeloyl-[acp] methyl ester. Glutaryl-[acp] methyl ester + Malonyl-[acyl-carrier protein] <=> 3-Ketopimeloyl-[acp] methyl ester + CO2 + Acyl-carrier protein (R10119, EC 2.3.1.179, 2.3.1.41). Catalysed by 3-oxoacyl-[acyl-carrier-protein] synthase I: H3L98_04970, H3L98_09915; 3-oxoacyl-[acyl-carrier-protein] synthase II: fabF, H3L98_04985.
Step 7: 3-Ketopimeloyl-[acp] methyl ester => 3-Hydroxypimeloyl-[acp] methyl ester. 3-Ketopimeloyl-[acp] methyl ester + NADPH + H+ <=> 3-Hydroxypimeloyl-[acp] methyl ester + NADP+ (R10120, EC 1.1.1.100). Catalysed by 3-oxoacyl-[acyl-carrier protein] reductase: fabG.
Step 8: 3-Hydroxypimeloyl-[acp] methyl ester => Enoylpimeloyl-[acp] methyl ester. 3-Hydroxypimeloyl-[acp] methyl ester <=> Enoylpimeloyl-[acp] methyl ester + H2O (R10121, EC 4.2.1.59). Catalysed by 3-hydroxyacyl-[acyl-carrier-protein] dehydratase: fabZ.
Step 9: Enoylpimeloyl-[acp] methyl ester => Pimeloyl-[acyl-carrier protein] methyl ester. Enoylpimeloyl-[acp] methyl ester + NADPH + H+ <=> Pimeloyl-[acyl-carrier protein] methyl ester + NADP+ (R10122, EC 1.3.1.10). Catalysed by enoyl-[acyl-carrier protein] reductase I: fabI.
Step 10: Pimeloyl-[acyl-carrier protein] methyl ester => Pimeloyl-[acyl-carrier protein]. Pimeloyl-[acyl-carrier protein] methyl ester + H2O <=> Pimeloyl-[acyl-carrier protein] + Methanol (R09725, EC 3.1.1.85). Catalysed by pimeloyl-[acyl-carrier protein] methyl ester esterase: bioH (H3L98_03705).

[Further reactions]
- Dethiobiotin => Biotin. Dethiobiotin + Sulfur donor + 2 S-Adenosyl-L-methionine + 2 e- + 2 H+ <=> Biotin + 2 L-Methionine + 2 5'-Deoxyadenosine (R01078, EC 2.8.1.6). Catalysed by biotin synthase: bioB (H3L98_03475).
- Biotin => Biotinyl-5'-AMP. ATP + Biotin <=> Diphosphate + Biotinyl-5'-AMP (R01074, EC 6.3.4.15). Catalysed by biotin---[acetyl-CoA-carboxylase] ligase / type III pantothenate kinase: H3L98_06655.
- Biotinyl-5'-AMP => Holo-[carboxylase]. Biotinyl-5'-AMP + Apo-[carboxylase] <=> AMP + Holo-[carboxylase] (R05145, EC 6.3.4.15). Catalysed by biotin---[acetyl-CoA-carboxylase] ligase / type III pantothenate kinase: H3L98_06655.

[Modules complete in this genome]
- Pimeloyl-ACP biosynthesis, BioC-BioH pathway, malonyl-ACP => pimeloyl-ACP (M00572)
